AGORA2 Erysipelatoclostridium ramosum ERR2221150: Vitamin B2 metabolism
Organism: Erysipelatoclostridium ramosum ERR2221150
4 reactions and 5 genes.

1. Ferroxidase, EC 1.16.3.1
   4 Fe2+ + 4 H+ + O2 → 4 Fe3+ + 2 H2O  (cytosol)
   Genes: ERR2221150.contigs.RAST.CDS.2175
   MetaNetX MNXR2250

2. GTP diphosphokinase, EC 2.7.6.5
   ATP + GTP → AMP + Guanosine 3-diphosphate 5-triphosphate + H+  (cytosol)
   Genes: ERR2221150.contigs.RAST.CDS.1180 or (ERR2221150.contigs.RAST.CDS.2556 or ERR2221150.contigs.RAST.CDS.1232)
   MetaNetX MNXR69192

3. Riboflavin Kinase, EC 2.7.1.26
   ATP + Riboflavin → ADP + FMN + H+  (cytosol)
   Genes: ERR2221150.contigs.RAST.CDS.1193 and ERR2221150.contigs.RAST.CDS.1193
   KEGG R00549; MetaNetX MNXR103429

4. FMN Adenylyltransferase, EC 2.7.7.2
   ATP + FMN + H+ → FAD + Diphosphate  (cytosol)
   Genes: ERR2221150.contigs.RAST.CDS.1193 and ERR2221150.contigs.RAST.CDS.1193
   Rhea 17240; KEGG R00161; MetaNetX MNXR95501

Genes: ERR2221150.contigs.RAST.CDS.2175, ERR2221150.contigs.RAST.CDS.1193, ERR2221150.contigs.RAST.CDS.1180, ERR2221150.contigs.RAST.CDS.2556, ERR2221150.contigs.RAST.CDS.1232